Organism: Physcomitrium patens
Source: MapMan bin assignment (MapMan store resource 542)

Genes assigned to this bin (1):
- pp3c14_26820v3.1

MapMan bin: RNA processing > pre-RNA splicing > U2-type-intron-specific major spliceosome > U4/U6 small nuclear ribonucleoprotein particle (snRNP) > protein factor (PRPF3)
Identifier: 16.1.1.3.1
Parent bin: RNA processing > pre-RNA splicing > U2-type-intron-specific major spliceosome > U4/U6 small nuclear ribonucleoprotein particle (snRNP)
